Menaquinone biosynthesis in Salegentibacter mishustinae F1

Genome GCF_020310005.1 (Bacteroidota); 8 of 12 orthologous groups present.

- MenF, Isochorismate synthase (COG1169; EC 5.4.4.2): LDL76_RS16310 (WP_225572595.1, 381 aa)
  chorismate = isochorismate
- MenD, 2-succinyl-5-enolpyruvyl-6-hydroxy-3-cyclohexene-1-carboxylate synthase (COG1165; EC 2.2.1.9): LDL76_RS16305 (WP_225572594.1, 577 aa)
  isochorismate + 2-oxoglutarate + H(+) = 5-enolpyruvoyl-6-hydroxy-2-succinyl-cyclohex-3-ene-1-carboxylate + CO2
- MenH, 2-succinyl-6-hydroxy-2,4-cyclohexadiene-1-carboxylate synthase (COG0596; EC 4.2.99.20): LDL76_RS01270 (WP_225572993.1, 278 aa), LDL76_RS02280 (WP_057482189.1, 254 aa), LDL76_RS03405 (WP_225573299.1, 254 aa), LDL76_RS06325 (WP_225573761.1, 256 aa), LDL76_RS11890 (WP_225571926.1, 289 aa)
  5-enolpyruvoyl-6-hydroxy-2-succinyl-cyclohex-3-ene-1-carboxylate = (1R,6R)-6-hydroxy-2-succinyl-cyclohexa-2,4-diene-1-carboxylate + pyruvate
- MenE/FadK, O-succinylbenzoic acid-CoA ligase (COG0318; EC 6.2.1.26): LDL76_RS01225 (WP_225572986.1, 365 aa)
  2-succinylbenzoate + ATP + CoA = 2-succinylbenzoyl-CoA + AMP + diphosphate
- MenB, 1,4-dihydroxy-2-naphthoyl-CoA synthase (COG0447; EC 4.1.3.36): LDL76_RS16285 (WP_225572590.1, 279 aa)
  2-succinylbenzoyl-CoA + H(+) = 1,4-dihydroxy-2-naphthoyl-CoA + H2O
- FadM, 1,4-dihydroxy-2-naphthoyl-CoA hydrolase (COG0824; EC 3.1.2.28): LDL76_RS03745 (WP_225573347.1, 136 aa), LDL76_RS10915 (WP_225571773.1, 134 aa), LDL76_RS14255 (WP_225572241.1, 139 aa), LDL76_RS17385 (WP_225572790.1, 131 aa)
  1,4-dihydroxy-2-naphthoyl-CoA + H2O = 1,4-dihydroxy-2-naphthoate + CoA + H(+)
- MenA, 1,4-dihydroxy-2-naphthoate polyprenyltransferase (COG1575; EC 2.5.1.74): LDL76_RS01245 (WP_225572989.1, 300 aa)
  an all-trans-polyprenyl diphosphate + 1,4-dihydroxy-2-naphthoate + H(+) = a 2-demethylmenaquinol + CO2 + diphosphate
- MtnN, Futalosine hydrolase (COG0775; EC 3.2.2.26): LDL76_RS08725 (WP_225574104.1, 409 aa)
  futalosine + H2O = dehypoxanthine futalosine + hypoxanthine
Not found in this genome: MenC (COG1441), MqnA (COG1427), Add (COG1816), MqnD (COG2107)
